Organism: Schrenkiella parvula
Source: MapMan bin assignment (PLAZA 5.0)

Genes assigned to this bin (1):
- Sp6g13590

MapMan bin: Vesicle trafficking > Golgi-ER retrograde trafficking > vesicle tethering > COG tethering complex > component COG7
Identifier: 22.2.3.1.7
Parent bin: Vesicle trafficking > Golgi-ER retrograde trafficking > vesicle tethering > COG tethering complex
